Molybdopterin biosynthesis in Salipaludibacillus keqinensis

Class: Cofactor biosynthesis. Proteins placed by automatic annotation (unreviewed entries).

Member: molybdopterin molybdotransferase (EC 2.10.1.1). Genes: CR194_11890 (A0A323TIQ8), CR194_10270 (A0A323TLT2), CR194_11885 (A0A323TME1)
  adenylyl-molybdopterin + molybdate = Mo-molybdopterin + AMP + H(+) [RHEA:35047]
Member: GTP 3',8-cyclase (EC 4.1.99.22). Genes: moaA (CR194_06780, A0A323TME0)
  GTP + AH2 + S-adenosyl-L-methionine = (8S)-3',8-cyclo-7,8-dihydroguanosine 5'-triphosphate + 5'-deoxyadenosine + L-methionine + A + H(+) [RHEA:49576]
Member: cyclic pyranopterin monophosphate synthase (EC 4.6.1.17). Genes: moaC (CR194_15045, A0A323T8Z1)
  (8S)-3',8-cyclo-7,8-dihydroguanosine 5'-triphosphate = cyclic pyranopterin phosphate + diphosphate [RHEA:49580]
Other members. Genes: moaD (CR194_10255, A0A323TGE4), CR194_02740 (A0A323TL53)
